Organism: Lentinus tigrinus ALCF2SS1-6. Proteins placed by automatic annotation (unreviewed entries).

Other members. Genes: L227DRAFT_556717 (A0A5C2RTB0), L227DRAFT_657874 (A0A5C2RTJ9), L227DRAFT_555440 (A0A5C2RTM2), L227DRAFT_509751 (A0A5C2RWB5), L227DRAFT_508459 (A0A5C2RZ85), L227DRAFT_656206 (A0A5C2RZ99), L227DRAFT_655856 (A0A5C2S0M8), L227DRAFT_506511 (A0A5C2S258), L227DRAFT_655838 (A0A5C2S2C3), L227DRAFT_550595 (A0A5C2S425), L227DRAFT_505112 (A0A5C2S606), L227DRAFT_575930 (A0A5C2S9M0), L227DRAFT_499853 (A0A5C2SCV3), L227DRAFT_524176 (A0A5C2SER2), L227DRAFT_584449 (A0A5C2SJ99), L227DRAFT_523022 (A0A5C2SLI9), L227DRAFT_570296 (A0A5C2SRX0), L227DRAFT_569421 (A0A5C2STN6)

Pathway: protein ubiquitination (protein modification) in Lentinus tigrinus ALCF2SS1-6.
